MapMan bin: RNA processing > organelle machinery > RNA modification > C-to-U RNA editing > PPR-type RNA editing factor activities > RNA editing factor (CRR28)
Species: Actinidia chinensis
Database: MapMan bin assignment (PLAZA 5.0)
Identifier: 16.11.3.3.4.46
Parent bin: RNA processing > organelle machinery > RNA modification > C-to-U RNA editing > PPR-type RNA editing factor activities

Genes assigned to this bin (1):
- Actinidia01180
